Glycolysis in Neobacillus bataviensis

Class: Carbohydrate degradation. Proteins placed by automatic annotation (unreviewed entries).

Sub-pathway: D-glyceraldehyde 3-phosphate and glycerone phosphate from D-glucose
Step 2 of 4: glucose-6-phosphate isomerase (EC 5.3.1.9). Genes: pgi (FB550_108221, A0A561D6I6)
  alpha-D-glucose 6-phosphate = beta-D-fructose 6-phosphate [RHEA:11816]
Step 3 of 4: 6-phosphofructokinase (EC 2.7.1.11). Genes: pfkA (FB550_106193, A0A561DCJ9), pfkA (FB550_104196, A0A561DGY8)
  beta-D-fructose 6-phosphate + ATP = beta-D-fructose 1,6-bisphosphate + ADP + H(+) [RHEA:16109]

Sub-pathway: D-glyceraldehyde 3-phosphate from glycerone phosphate
Step 1 of 1: triose-phosphate isomerase (EC 5.3.1.1). Genes: tpiA (FB550_110147, A0A561D256)
  D-glyceraldehyde 3-phosphate = dihydroxyacetone phosphate [RHEA:18585]

Sub-pathway: pyruvate from D-glyceraldehyde 3-phosphate
Step 2 of 5: phosphoglycerate kinase (EC 2.7.2.3). Genes: pgk (FB550_110146, A0A561D2G2)
  (2R)-3-phosphoglycerate + ATP = (2R)-3-phospho-glyceroyl phosphate + ADP [RHEA:14801]
Step 3 of 5: phosphoglycerate mutase (2,3-diphosphoglycerate-dependent) (EC 5.4.2.11); phosphoglycerate mutase (2,3-diphosphoglycerate-independent) (EC 5.4.2.12). Genes: gpmI (FB550_110148, A0A561D2K1)
  (2R)-2-phosphoglycerate = (2R)-3-phosphoglycerate [RHEA:15901]
Step 4 of 5: phosphopyruvate hydratase (EC 4.2.1.11). Genes: eno (FB550_110149, A0A561D264)
  (2R)-2-phosphoglycerate = phosphoenolpyruvate + H2O [RHEA:10164]
Step 5 of 5: pyruvate kinase (EC 2.7.1.40). Genes: FB550_12155 (A0A561CK86), FB550_104195 (A0A561DGZ4)
  pyruvate + ATP = phosphoenolpyruvate + ADP + H(+) [RHEA:18157]
